1,3-β-D-glucan biosynthesis

Organism: Prunus persica
Source: PpersicaCyc enzyme list, placed on PMN pathways by enzyme name (computationally predicted pathway/genome database)

Reactions in order:
1. UDP-α-D-glucose + a 1,3-β-D-glucan => a 1,3-β-D-glucan + UDP (EC 2.4.1.34; 13-BETA-GLUCAN-SYNTHASE-RXN)
   enzyme: callose synthase, encoded by Prupe.3G175000, Prupe.2G003400, Prupe.5G181200, Prupe.6G014400, Prupe.5G158100, Prupe.6G014200, Prupe.4G152000, Prupe.4G271000, Prupe.3G138400, Prupe.4G047200

Genes (10): Prupe.3G175000, Prupe.2G003400, Prupe.5G181200, Prupe.6G014400, Prupe.5G158100, Prupe.6G014200, Prupe.4G152000, Prupe.4G271000, Prupe.3G138400, Prupe.4G047200

Identifier: PWY-6773
Synonyms: callose biosynthesis
Pathway class: Polysaccharide Biosynthesis
Evidence in the reference record: computational

Summary (from the reference record of this pathway):
Cell walls of higher plants contain callose, which is a linear homopolysaccharide made up a 1,3-β-D-glucan with β-1,6 branches. Callose plays an important role in many processes associated with plant development and in response to environmental stimuli in the form of abiotic and biotic stresses. Callose is also a transitory component of cell plate involved in the formation of new walls during cell division. It is a structural component of plasmodesmatal canals, and is also found in developing cell walls of fibre cells and cotton seed hairs [PMID 19410266]. The source for the sugar units for callose biosynthesis is UDP-D-glucose, and the main enzyme in callose biosynthesis is callose synthase. The molecular mechanism underlying callose biosynthesis is still poorly understood. Molecular studies have revealed a set of genes in Arabidopsis genome that catalyze and degrade callose [PMID 19286936]. 12 glucan synthase like (GSL) genes appear to be involved in male gametogenesis in Arabidopsis [PMID 18315544]. Two genes, GSL1 and GSL5, are also known to play a role in pollen development and fertility [PMID 16021399]. Callose is degraded by β-1,3-glucanases [PMID 11785931]. See [PMID 19816126] for a review.
